Organism: Brassica oleracea var. capitata
Source: Boleracea_capitataCyc enzyme list, placed on PMN pathways by enzyme name (computationally predicted pathway/genome database)

Reactions in order:
1. ethanol + NAD+ <=> acetaldehyde + NADH + H+ (EC 1.1.1.1)
   enzyme: alcohol dehydrogenase, encoded by Bol044773, Bol011073, Bol022198, Bol020882, Bol016436, Bol005612, Bol027580, Bol039817, Bol028486

Genes (9): Bol044773, Bol011073, Bol022198, Bol020882, Bol016436, Bol005612, Bol027580, Bol039817, Bol028486

Pathway name: acetaldehyde biosynthesis I

Identifier: PWY-6333
Synonyms: anoxic acetaldehyde biosynthesis; flooding related acetaldehyde biosynthesis
Pathway class: Acetaldehyde Biosynthesis
Linked pathways: pyruvate -> glycolysis I (from glucose 6-phosphate)
Evidence in the reference record: experimental
References: PMID 12857811

Summary (from the reference record of this pathway):
Acetaldehyde is one of the products that are released by plants into the atmosphere. This compound is reactive and of immense interest to atmospheric chemists, who are not able to account for large amounts of biogenic acetaldehyde [PMID 19538397]. This pathway describes the biosynthesis of acetaldehyde under flooding conditions. Under these conditions acetaldehyde is primarily emmited from the roots. One source of acetaldehyde is ethanol, which is produced under anoxic conditions. The ethanol is reduced to acetaldehyde by alcohol dehydrogenase enzymes. Another source for acetaldehyde is pyruvate. The roots use glycosis as the main source of ATP under flooding, resulting in pyruvate formation. The pyruvate is decarboxylated by the pyruvate decarboxylase (PDC) to form acetaldehyde. Pyruvic decarboxylase (PDC) is essential for the survival of plants under anaerobic conditions [PMID 8806407]. Sequence comparison of cis-regulating signals of acetaldehyde dehydrogenase (adh) from different species such as Nicotiana tabacum, Pisum sativum and Zea mays showed that a short stretch of the promoter region may be involved in the anaerobic regulation of plant adh genes [PMID 3309331].
